Gut microbiome atlas model msp_1267: genome-scale metabolic model of unclassified Ruminococcaceae (metagenomic species pangenome msp_1267)
An automatically built model of a metagenomic species pangenome from the Human Gut Microbiome Atlas. It has no gene rules.

The model has 1330 reactions, 1358 metabolites and 0 genes. Metabolites by compartment: cytosol 1215, boundary 142, extracellularC 1.
The model file names no subsystems; reactions are grouped by the subsystem or pathway that their identifiers have in BiGG, VMH, KEGG or MetaCyc, so a group may be only a fragment of its pathway.

Subsystems (reactions, genes):
- Reactions with no subsystem: 395, 0
- Transport: 153, 0
- Exchange and demand reactions: 132, 0
- Purine metabolism: 55, 0
- Cysteine and methionine metabolism: 36, 0
- Pyrimidine metabolism: 23, 0
- Glycolysis / Gluconeogenesis: 18, 0
- Fatty acid biosynthesis: 18, 0
- Aminoacyl-tRNA biosynthesis: 18, 0
- Terpenoid backbone biosynthesis: 17, 0
- Galactose metabolism: 16, 0
- Porphyrin and chlorophyll metabolism: 15, 0
- Arginine and proline metabolism: 15, 0
- Pentose and glucuronate interconversions: 14, 0
- One carbon pool by folate: 14, 0
- Amino sugar and nucleotide sugar metabolism: 13, 0
- Starch and sucrose metabolism: 13, 0
- Alanine, aspartate and glutamate metabolism: 13, 0
- Phenylalanine, tyrosine and tryptophan biosynthesis: 13, 0
- Glycine, serine and threonine metabolism: 12, 0
- Lysine biosynthesis: 12, 0
- Valine, leucine and isoleucine biosynthesis: 12, 0
- Pantothenate and CoA biosynthesis: 11, 0
- Nicotinate and nicotinamide metabolism: 11, 0
- Propanoate metabolism: 10, 0
- Folate biosynthesis: 10, 0
- Peptidoglycan biosynthesis: 10, 0
- Citrate cycle (TCA cycle): 9, 0
- Glyoxylate and dicarboxylate metabolism: 9, 0
- Thiamine metabolism: 9, 0
- Glycerolipid metabolism: 9, 0
- Fructose and mannose metabolism: 9, 0
- Pentose phosphate pathway: 9, 0
- Histidine metabolism: 8, 0
- Pyruvate metabolism: 7, 0
- Glycerophospholipid metabolism: 7, 0
- Inositol phosphate metabolism: 7, 0
- Steroid hormone biosynthesis: 7, 0
- Drug metabolism - other enzymes: 7, 0
- Vitamin B6 metabolism: 5, 0
- Glutathione metabolism: 5, 0
- Streptomycin biosynthesis: 5, 0
- Phenylalanine metabolism: 5, 0
- Cyanoamino acid metabolism: 5, 0
- Selenocompound metabolism: 5, 0
- Riboflavin metabolism: 4, 0
- D-Alanine metabolism: 4, 0
- Valine, leucine and isoleucine degradation: 4, 0
- Butanoate metabolism: 4, 0
- Primary bile acid biosynthesis: 4, 0
- Sphingolipid metabolism: 4, 0
- Nitrogen metabolism: 3, 0
- Taurine and hypotaurine metabolism: 3, 0
- D-Glutamine and D-glutamate metabolism: 3, 0
- Synthesis and degradation of ketone bodies: 3, 0
- Lysine degradation: 3, 0
- Sulfur metabolism: 3, 0
- Methane metabolism: 3, 0
- Retinol metabolism: 3, 0
- Fatty Acid Degradation: 3, 0
- D-Arginine and D-ornithine metabolism: 3, 0
- alpha-Linolenic acid metabolism: 3, 0
- Nitrotoluene degradation: 3, 0
- beta-Alanine metabolism: 2, 0
- Ubiquinone and other terpenoid-quinone biosynthesis: 2, 0
- Carbon fixation in photosynthetic organisms: 2, 0
- Biotin metabolism: 2, 0
- L-idonate degradation: 2, 0
- Benzoate degradation: 2, 0
- Phosphonate and phosphinate metabolism: 2, 0
- Tryptophan metabolism: 2, 0
- Butirosin and neomycin biosynthesis: 2, 0
- Naphthalene degradation: 2, 0
- Ascorbate and aldarate metabolism: 2, 0
- Chloroalkane and chloroalkene degradation: 2, 0
- (aminomethyl)phosphonate degradation: 1, 0
- pyruvate fermentation to acetate and lactate I: 1, 0
- superoxide radicals degradation: 1, 0
- superpathway of chorismate metabolism: 1, 0
- S-methyl-5-thio-alpha-D-ribose 1-phosphate degradation II: 1, 0
- choline-O-sulfate degradation: 1, 0
- succinoglycan biosynthesis: 1, 0
- D-arabinose degradation II: 1, 0
- sedoheptulose bisphosphate bypass: 1, 0
- Caprolactam degradation: 1, 0
- L-lysine biosynthesis I: 1, 0
- Arachidonic acid metabolism: 1, 0
- glycocholate metabolism (bacteria): 1, 0
- methylglyoxal degradation VI: 1, 0
- superpathway of seleno-compound metabolism: 1, 0
- lactose degradation II: 1, 0
- Tyrosine metabolism: 1, 0
- Phenylpropanoid biosynthesis: 1, 0
- Chlorocyclohexane and chlorobenzene degradation: 1, 0
- acetyl-CoA fermentation to butanoate II: 1, 0
- Aminobenzoate degradation: 1, 0
- Biosynthesis of ansamycins: 1, 0
- Metabolism of xenobiotics by cytochrome P450: 1, 0
- long-chain fatty acid activation: 1, 0
- N-Glycan biosynthesis: 1, 0
- S-adenosyl-L-methionine cycle I: 1, 0
- Fatty acid elongation: 1, 0
- Ether lipid metabolism: 1, 0
- Glycosphingolipid biosynthesis - ganglio series: 1, 0
- UREA CYCLE: 1, 0
- Biosynthesis of unsaturated fatty acids: 1, 0
- Styrene degradation: 1, 0
- superpathway of cytosolic glycolysis (plants), pyruvate dehydrogenase and TCA cycle: 1, 0
- superpathway of fatty acid biosynthesis II (plant): 1, 0
- superpathway of branched chain amino acid biosynthesis: 1, 0
- Xylene degradation: 1, 0
- superpathway of phospholipid biosynthesis I (bacteria): 1, 0
- Flavone and flavonol biosynthesis: 1, 0
- ATP biosynthesis: 1, 0
- L-leucine degradation I: 1, 0

Biomass reaction Biomass_Bacteria: 54.613 H2O + 59.98 ATP + 0.001787 NAD + 4.5e-05 NADH + 0.000335 NADPH + 0.000112 NADP + 0.000168 CoA + 0.01128 NH3 + 0.000223 FAD + 0.000223 Pyridoxal phosphate + 0.000223 S-Adenosyl-L-methionine + 0.000279 Acetyl-CoA + 0.2557 L-Glutamate + 0.000223 Heme + 0.003008 Mn2+ + 0.5953 Glycine + 0.003008 Zn2+ + 0.4991 L-Alanine + 0.2091 GTP + 0.3334 L-Lysine + 0.2342 L-Aspartate + 0.000223 GSH + 0.00376 Sulfate + 0.2874 L-Arginine + 0.1298 CTP + 0.2557 L-Glutamine + 0.2097 L-Serine + 0.000223 TPP + 0.003008 Cu2+ + 0.1493 L-Methionine + 0.1401 UTP + 0.004512 Ca2+ + 0.05523 L-Tryptophan + 0.18 L-Phenylalanine + 0.134 L-Tyrosine + 3.1e-05 Malonyl-CoA + 9.8e-05 Succinyl-CoA + 0.08899 L-Cysteine + 0.000223 Tetrahydrofolate + 0.004512 Cl- + 0.4378 L-Leucine + 0.02481 dATP + 0.03327 Putrescine + 0.0921 L-Histidine + 0.000223 5-10-Methylenetetrahydrofolate + 0.2148 L-Proline + 0.2342 L-Asparagine + 0.003008 Co2+ + 0.4119 L-Valine + 0.2465 L-Threonine + 0.000223 10-Formyltetrahydrofolate + 0.000223 Chorismate + 0.000223 Riboflavin + 0.02561 dGTP + 0.007519 Mg + 0.006744 Spermidine + 0.2823 L-Isoleucine + 0.000223 5-Methyltetrahydrofolate + 0.02561 dCTP + 0.02481 TTP + 0.000223 Siroheme + 5.5e-05 Bactoprenyl diphosphate + 0.006767 Fe2+ + 0.006767 fe3 + 0.001345 two linked disacharide tripeptide murein units (uncrosslinked, middle of chain) + 0.000605 two disacharide linked murein units, tripeptide crosslinked tetrapeptide (A2pm->D-ala) (middle of chain) + 0.005381 two linked disacharide tetrapeptide murein units (uncrosslinked, middle of chain) + 0.005448 two disacharide linked murein units, tetrapeptide corsslinked tetrapeptide (A2pm->D-ala) (middle of chain) + 0.000673 three disacharide linked murein units (tetrapeptide crosslinked tetrapeptide (A2pm->D-ala) & tetrapeptide corsslinked tetrapeptide (A2pm->D-ala)) (middle of chain) => 59.81 ADP + 58.8062 Phosphate + 0.7498 PPi + 59.81 H+ + Biomass